Pathway: Ascorbate and aldarate metabolism - Paenibacillus glucanolyticus
KEGG pathway pglu00053
Organism: Paenibacillus glucanolyticus (Prokaryotes > Bacteria > Bacilli > Paenibacillus)
Genes are placed on KEGG's reference pathway by orthology. The organism may not use every step.
Only part of this genome's gene assignments is listed here.
Class: Metabolism > Carbohydrate metabolism

Reactions
- L-Ribulose 5-phosphate <=> D-Xylulose 5-phosphate (R05850, EC 5.1.3.4). Catalysed by L-ribulose-5-phosphate 4-epimerase: araD (A3958_16795).
